Organism: Merops nubicus. Proteins placed by automatic annotation (unreviewed entries).

Other members. Genes: N331_03997 (A0A091R3K1)

Pathway: wybutosine-tRNA(Phe) biosynthesis (trna modification) in Merops nubicus.
